Organism: Rummeliibacillus stabekisii PP9, genome GCF_001617605.1 (Bacilli); 8 of 12 orthologous groups of one pathway present.

- AtpA, FoF1-type ATP synthase, alpha subunit (COG0056; EC 7.1.2.2): ATY39_RS16875 (WP_066791749.1, 506 aa)
  ATP + H2O + 4 H(+)(in) = ADP + phosphate + 5 H(+)(out)
- AtpD, FoF1-type ATP synthase, beta subunit (COG0055; EC 7.1.2.2): ATY39_RS16885 (WP_066791751.1, 471 aa)
  ATP + H2O + 4 H(+)(in) = ADP + phosphate + 5 H(+)(out)
- AtpG, FoF1-type ATP synthase, gamma subunit (COG0224; EC 7.1.2.2): ATY39_RS16880 (WP_066791750.1, 286 aa)
  ATP + H2O + 4 H(+)(in) = ADP + phosphate + 5 H(+)(out)
- AtpH, FoF1-type ATP synthase, delta subunit (COG0712; EC 7.1.2.2): ATY39_RS16870 (WP_066791748.1, 178 aa)
  ATP + H2O + 4 H(+)(in) = ADP + phosphate + 5 H(+)(out)
- AtpC, FoF1-type ATP synthase, epsilon subunit (COG0355; EC 7.1.2.2): ATY39_RS16890 (WP_066791752.1, 134 aa)
  ATP + H2O + 4 H(+)(in) = ADP + phosphate + 5 H(+)(out)
- AtpB, FoF1-type ATP synthase, membrane subunit a (COG0356; EC 7.1.2.2): ATY39_RS16855 (WP_066791745.1, 237 aa)
  ATP + H2O + 4 H(+)(in) = ADP + phosphate + 5 H(+)(out)
- AtpF, FoF1-type ATP synthase, membrane subunit b or b' (COG0711; EC 7.1.2.2): ATY39_RS16865 (WP_066791747.1, 174 aa)
  ATP + H2O + 4 H(+)(in) = ADP + phosphate + 5 H(+)(out)
- AtpE, FoF1-type ATP synthase, membrane subunit c/Archaeal/vacuolar-type H+-ATPase, subunit K (COG0636; EC 7.1.2.2): ATY39_RS16860 (WP_066791746.1, 70 aa)
  ATP + H2O + 4 H(+)(in) = ADP + phosphate + 5 H(+)(out)
Not found in this genome: AtpI (COG3312), AtpZ (COG5336), Atp1 (COG5756), AtpR (COG5757)

Pathway or system: FoF1-type ATP synthase.
